Glycolysis / Gluconeogenesis in Neisseria zoodegmatis DSM 21643
Subsystem of EMBL GEMs Neisseria zoodegmatis DSM 21643, a genome-scale metabolic model of Neisseria zoodegmatis DSM 21643. It holds 18 reactions and 25 genes.
The model file names no subsystems; reactions are grouped by the subsystem or pathway that their identifiers have in BiGG, VMH, KEGG or MetaCyc, so a group may be only a fragment of its pathway.

- Ethanol + Nicotinamide adenine dinucleotide phosphate <=> Acetaldehyde + H+ + Nicotinamide adenine dinucleotide phosphate - reduced in the cytosol. Alcohol dehydrogenase (ethanol, NADP) (EC 1.1.1.1, 1.1.1.184, 1.1.1.2), encoded by WP_085362487.1.
- D-Glycerate 2-phosphate <=> H2O + Phosphoenolpyruvate in the cytosol. Enolase (EC 4.2.1.11), encoded by WP_085362768.1.
- ADP + H+ + Phosphoenolpyruvate => ATP + Pyruvate in the cytosol. Pyruvate kinase (EC 2.7.1.40), encoded by WP_085363326.1 or WP_085364272.1.
- L-Lactate + Nicotinamide adenine dinucleotide <=> H+ + Nicotinamide adenine dinucleotide - reduced + Pyruvate in the cytosol. L-lactate dehydrogenase (EC 1.1.1.27), encoded by WP_085363704.1.
- Coenzyme A + Nicotinamide adenine dinucleotide + Pyruvate => Acetyl-CoA + CO2 + Nicotinamide adenine dinucleotide - reduced in the cytosol. Pyruvate dehydrogenase (EC 2.3.1.12), encoded by (WP_085363230.1 and WP_085364005.1 and WP_085364006.1) or (WP_085364005.1 and WP_085364006.1 and WP_085364053.1).
- ATP + H2O + Pyruvate => AMP + 2 H+ + Phosphoenolpyruvate + Phosphate in the cytosol. Phosphoenolpyruvate synthase (EC 2.7.9.2), encoded by WP_085362597.1.
- D-Fructose 1,6-bisphosphate <=> Dihydroxyacetone phosphate + Glyceraldehyde 3-phosphate in the cytosol. Fructose-bisphosphate aldolase (EC 4.1.2.13), encoded by WP_085362738.1.
- Dihydroxyacetone phosphate <=> Glyceraldehyde 3-phosphate in the cytosol. Triose-phosphate isomerase (EC 5.3.1.1), encoded by WP_085363118.1.
- Glyceraldehyde 3-phosphate + Nicotinamide adenine dinucleotide + Phosphate <=> 3-Phospho-D-glyceroyl phosphate + H+ + Nicotinamide adenine dinucleotide - reduced in the cytosol. Glyceraldehyde-3-phosphate dehydrogenase (EC 1.2.1.59), encoded by WP_085363601.1 or WP_085364353.1.
- 3-Phospho-D-glyceroyl phosphate + H+ + Nicotinamide adenine dinucleotide phosphate - reduced => Glyceraldehyde 3-phosphate + Nicotinamide adenine dinucleotide phosphate + Phosphate in the cytosol. Glyceraldehyde-3-phosphate dehydrogenase (NAD(P)+) (phosphorylating) (EC 1.2.1.59), encoded by WP_085363601.1.
- 3-Phospho-D-glycerate + ATP <=> 3-Phospho-D-glyceroyl phosphate + ADP in the cytosol. Phosphoglycerate kinase (EC 2.7.2.3), encoded by WP_085364504.1.
- D-Fructose 1,6-bisphosphate + H2O => D-Fructose 6-phosphate + Phosphate in the cytosol. Fructose-bisphosphatase (EC 3.1.3.11), encoded by WP_085362881.1 or WP_085363243.1.
- D-Glucose 6-phosphate <=> D-Fructose 6-phosphate in the cytosol. Glucose-6-phosphate isomerase (EC 5.3.1.9), encoded by WP_085362960.1 or WP_085363462.1.
- ATP + D-Glucose => ADP + D-Glucose 6-phosphate + H+ in the cytosol. Hexokinase (D-glucose:ATP) (EC 2.7.1.2), encoded by WP_085362962.1.
- D-Glycerate 2-phosphate <=> 3-Phospho-D-glycerate in the cytosol. Phosphoglycerate mutase (EC 5.4.2.12), encoded by WP_054600044.1 or WP_085362736.1 or WP_085363688.1.
- Glycogen + Phosphate => D-Glucose 1-phosphate in the cytosol. Glycogen phosphorylase, no gene assigned.
- ATP + D-Glucose 1-phosphate + H+ => ADPglucose + Diphosphate in the cytosol. Glucose-1-phosphate adenylyltransferase (EC 2.7.7.27), encoded by WP_085363083.1.
- ADPglucose => ADP + Glycogen + H+ in the cytosol. Glycogen synthase (ADPGlc) (EC 2.4.1.21), encoded by WP_085362554.1.

Genes: WP_085362487.1, WP_085362768.1, WP_085362738.1, WP_085362881.1, WP_085363243.1, WP_085363601.1, WP_085364353.1, WP_085362554.1, WP_085363083.1, WP_085362962.1, WP_085363704.1, WP_085363230.1, WP_085364005.1, WP_085364006.1, WP_085364053.1, WP_085362960.1, WP_085363462.1, WP_085364504.1, WP_054600044.1, WP_085362736.1, WP_085363688.1, WP_085362597.1, WP_085363326.1, WP_085364272.1, WP_085363118.1